WALNUT_00001749 targets
Juglans regia, PlantRegMap

Method: promoter scan with the factor's binding motif, no further support

Genes with the motif in their promoter (367):
WALNUT_00028608, WALNUT_00006499, WALNUT_00013203, WALNUT_00028572, WALNUT_00000998, WALNUT_00021648, WALNUT_00024018, WALNUT_00002022, WALNUT_00020861, WALNUT_00004033, WALNUT_00020846, WALNUT_00011340, WALNUT_00025247, WALNUT_00000433, WALNUT_00031767, WALNUT_00021647, WALNUT_00003756, WALNUT_00013037, WALNUT_00008247, WALNUT_00022125, WALNUT_00011105, WALNUT_00005161, WALNUT_00020995, WALNUT_00027094, WALNUT_00007969,
WALNUT_00013626, WALNUT_00025133, WALNUT_00020756, WALNUT_00004422, WALNUT_00024598, WALNUT_00027125, WALNUT_00007839, WALNUT_00031735, WALNUT_00001348, WALNUT_00004665, WALNUT_00020645, WALNUT_00028966, WALNUT_00016513, WALNUT_00004596, WALNUT_00020025, WALNUT_00020089, WALNUT_00000764, WALNUT_00010764, WALNUT_00004342, WALNUT_00021054, WALNUT_00021072, WALNUT_00004928, WALNUT_00026426, WALNUT_00005790, WALNUT_00025650,
WALNUT_00018166, WALNUT_00002700, WALNUT_00027957, WALNUT_00031568, WALNUT_00005398, WALNUT_00031448, WALNUT_00028788, WALNUT_00009657, WALNUT_00023119, WALNUT_00027439, WALNUT_00026098, WALNUT_00008441, WALNUT_00028520, WALNUT_00023280, WALNUT_00018233, WALNUT_00017104, WALNUT_00025016, WALNUT_00008550, WALNUT_00029317, WALNUT_00001629, WALNUT_00011327, WALNUT_00015576, WALNUT_00024737, WALNUT_00003105, WALNUT_00019516,
WALNUT_00015113, WALNUT_00023156, WALNUT_00026653, WALNUT_00024425, WALNUT_00018668, WALNUT_00018000, WALNUT_00006373, WALNUT_00030803, WALNUT_00005920, WALNUT_00007014, WALNUT_00032153, WALNUT_00031400, WALNUT_00011779, WALNUT_00024266, WALNUT_00026748, WALNUT_00020341, WALNUT_00019678, WALNUT_00005499, WALNUT_00006297, WALNUT_00003590, WALNUT_00019396, WALNUT_00025785, WALNUT_00027087, WALNUT_00018388, WALNUT_00002438,
WALNUT_00008771, WALNUT_00025652, WALNUT_00007052, WALNUT_00028357, WALNUT_00001038, WALNUT_00008091, WALNUT_00023530, WALNUT_00023260, WALNUT_00010939, WALNUT_00014767, WALNUT_00014744, WALNUT_00030042, WALNUT_00009012, WALNUT_00017361, WALNUT_00028759, WALNUT_00016643, WALNUT_00008931, WALNUT_00002069, WALNUT_00028220, WALNUT_00019933, WALNUT_00006793, WALNUT_00001204, WALNUT_00020453, WALNUT_00028366, WALNUT_00012652,
WALNUT_00017381, WALNUT_00011486, WALNUT_00019649, WALNUT_00026527, WALNUT_00022567, WALNUT_00003099, WALNUT_00012327, WALNUT_00020262, WALNUT_00012648, WALNUT_00002083, WALNUT_00018010, WALNUT_00001589, WALNUT_00000877, WALNUT_00028506, WALNUT_00006673, WALNUT_00000974, WALNUT_00022158, WALNUT_00007795, WALNUT_00008211, WALNUT_00025119, WALNUT_00023932, WALNUT_00009367, WALNUT_00023003, WALNUT_00002483, WALNUT_00013906,
WALNUT_00012768, WALNUT_00008997, WALNUT_00029696, WALNUT_00022479, WALNUT_00032009, WALNUT_00025710, WALNUT_00028980, WALNUT_00024561, WALNUT_00024746, WALNUT_00001584, WALNUT_00017883, WALNUT_00016648, WALNUT_00003468, WALNUT_00018008, WALNUT_00031817, WALNUT_00001128, WALNUT_00010822, WALNUT_00000814, WALNUT_00022752, WALNUT_00005960, WALNUT_00011823, WALNUT_00008499, WALNUT_00016094, WALNUT_00001744, WALNUT_00001232,
WALNUT_00001774, WALNUT_00025100, WALNUT_00008154, WALNUT_00011949, WALNUT_00013713, WALNUT_00011159, WALNUT_00009486, WALNUT_00022834, WALNUT_00012042, WALNUT_00022655, WALNUT_00023026, WALNUT_00013055, WALNUT_00027182, WALNUT_00025195, WALNUT_00002579, WALNUT_00012426, WALNUT_00011594, WALNUT_00014149, WALNUT_00012357, WALNUT_00024382, WALNUT_00024261, WALNUT_00008741, WALNUT_00022606, WALNUT_00024529, WALNUT_00001602,
WALNUT_00005157, WALNUT_00022113, WALNUT_00026088, WALNUT_00006860, WALNUT_00020305, WALNUT_00001147, WALNUT_00006533, WALNUT_00017998, WALNUT_00030573, WALNUT_00001168, WALNUT_00002955, WALNUT_00027792, WALNUT_00014566, WALNUT_00021713, WALNUT_00028328, WALNUT_00007297, WALNUT_00019654, WALNUT_00016506, WALNUT_00010710, WALNUT_00017062, WALNUT_00013923, WALNUT_00014467, WALNUT_00019291, WALNUT_00011979, WALNUT_00007606,
WALNUT_00029089, WALNUT_00005892, WALNUT_00025622, WALNUT_00028329, WALNUT_00000115, WALNUT_00028546, WALNUT_00006460, WALNUT_00015667, WALNUT_00024545, WALNUT_00005527, WALNUT_00022614, WALNUT_00008150, WALNUT_00017514, WALNUT_00001603, WALNUT_00017049, WALNUT_00006221, WALNUT_00030715, WALNUT_00012272, WALNUT_00009968, WALNUT_00006406, WALNUT_00026452, WALNUT_00021781, WALNUT_00004350, WALNUT_00026572, WALNUT_00016255,
WALNUT_00017186, WALNUT_00014929, WALNUT_00028906, WALNUT_00000280, WALNUT_00007786, WALNUT_00012569, WALNUT_00019946, WALNUT_00004497, WALNUT_00022485, WALNUT_00015240, WALNUT_00005945, WALNUT_00004987, WALNUT_00015742, WALNUT_00016642, WALNUT_00016624, WALNUT_00026994, WALNUT_00001804, WALNUT_00015013, WALNUT_00017654, WALNUT_00011865, WALNUT_00026769, WALNUT_00006946, WALNUT_00010005, WALNUT_00020620, WALNUT_00030716,
WALNUT_00007348, WALNUT_00011791, WALNUT_00011446, WALNUT_00008311, WALNUT_00008124, WALNUT_00001540, WALNUT_00004546, WALNUT_00021521, WALNUT_00015295, WALNUT_00020210, WALNUT_00018848, WALNUT_00020377, WALNUT_00019942, WALNUT_00031069, WALNUT_00019939, WALNUT_00000550, WALNUT_00007128, WALNUT_00017653, WALNUT_00001595, WALNUT_00011968, WALNUT_00016153, WALNUT_00010466, WALNUT_00018862, WALNUT_00013347, WALNUT_00009227,
WALNUT_00019967, WALNUT_00023739, WALNUT_00020623, WALNUT_00016434, WALNUT_00029288, WALNUT_00002125, WALNUT_00012700, WALNUT_00011706, WALNUT_00017889, WALNUT_00002870, WALNUT_00008652, WALNUT_00020665, WALNUT_00007391, WALNUT_00014853, WALNUT_00019454, WALNUT_00010985, WALNUT_00011172, WALNUT_00029760, WALNUT_00010146, WALNUT_00012595, WALNUT_00019346, WALNUT_00021209, WALNUT_00010685, WALNUT_00013978, WALNUT_00004176,
WALNUT_00016451, WALNUT_00006579, WALNUT_00030405, WALNUT_00000060, WALNUT_00001293, WALNUT_00006666, WALNUT_00018893, WALNUT_00003558, WALNUT_00007520, WALNUT_00000866, WALNUT_00007781, WALNUT_00022798, WALNUT_00003958, WALNUT_00002685, WALNUT_00012085, WALNUT_00023453, WALNUT_00020576, WALNUT_00000298, WALNUT_00024643, WALNUT_00013093, WALNUT_00012514, WALNUT_00011718, WALNUT_00026577, WALNUT_00031478, WALNUT_00002512,
WALNUT_00024130, WALNUT_00013147, WALNUT_00023173, WALNUT_00029753, WALNUT_00029282, WALNUT_00022072, WALNUT_00019475, WALNUT_00026823, WALNUT_00012333, WALNUT_00028307, WALNUT_00016638, WALNUT_00020261, WALNUT_00019715, WALNUT_00004170, WALNUT_00019841, WALNUT_00016688, WALNUT_00012637
